Phospholipid metabolism in Xenorhabdus szentirmaii DSM 16338

Class: Lipid metabolism. Proteins placed by automatic annotation (unreviewed entries).

Member: acyl phosphate:glycerol-3-phosphate acyltransferase (EC 2.3.1.275). Genes: plsY (XSR1_20133, W1IV36)
  an acyl phosphate + sn-glycerol 3-phosphate = a 1-acyl-sn-glycero-3-phosphate + phosphate [RHEA:34075]
Member: phosphate acyltransferase (EC 2.3.1.274). Genes: plsX (XSR1_180043, W1IU93)
  a fatty acyl-[ACP] + phosphate = an acyl phosphate + holo-[ACP] [RHEA:42292]
